Galactose metabolism in Tannerella sp. oral taxon BU063 isolate Cell 6/7/9

Class: Carbohydrate metabolism. Proteins placed by automatic annotation (unreviewed entries).

Member: UDP-glucose 4-epimerase (EC 5.1.3.2). Genes: T231_09655 (W2CSH5)
  UDP-alpha-D-glucose = UDP-alpha-D-galactose [RHEA:22168]
